A KEGG organism pathway
Organism: Veillonella parvula (Prokaryotes > Bacteria > other Bacillota > Veillonella)
Derived from the reference map by orthology, which does not show that the pathway is active here.

## Reactions
  CDP-choline + (FucNAc4N)1 (GalNAc)2 (Glc)1 (Rib-ol)1 (P)1 (PP-Und)1 => (Cho)1 (FucNAc4N)1 (GalNAc)2 (Glc)1 (Rib-ol)1 (P)2 (PP-Und)1. CDP-choline + G13199 <=> CMP + G13200 (R12821, EC 2.7.8.-). Catalysed by lipopolysaccharide cholinephosphotransferase: Vpar_0029.
  CDP-ribitol + (FucNAc4N)1 (Glc)1 (PP-Und)1 => (FucNAc4N)1 (Glc)1 (Rib-ol)1 (P)1 (PP-Und)1. CDP-ribitol + G13196 <=> CMP + G13197 (R12818). Catalysed by teichoic acid ribitol-phosphate transferase: Vpar_0674.
  UDP-N-acetyl-D-glucosamine + di-trans,poly-cis-Undecaprenyl phosphate => N-Acetyl-alpha-D-glucosaminyl-diphospho-ditrans,octacis-undecaprenol. UDP-N-acetyl-D-glucosamine + di-trans,poly-cis-Undecaprenyl phosphate <=> N-Acetyl-alpha-D-glucosaminyl-diphospho-ditrans,octacis-undecaprenol + UMP (R12859, EC 2.7.8.33). Catalysed by UDP-GlcNAc:undecaprenyl-phosphate/decaprenyl-phosphate GlcNAc-1-phosphate transferase: Vpar_1542.
  N-Acetyl-alpha-D-glucosaminyl-diphospho-ditrans,octacis-undecaprenol + UDP-N-acetyl-D-mannosamine => N-Acetyl-beta-D-mannosaminyl-(1->4)-N-acetyl-alpha-D-glucosaminyl-diphospho-ditrans,octacis-undecaprenol. UDP-N-acetyl-D-mannosamine + N-Acetyl-alpha-D-glucosaminyl-diphospho-ditrans,octacis-undecaprenol <=> N-Acetyl-beta-D-mannosaminyl-(1->4)-N-acetyl-alpha-D-glucosaminyl-diphospho-ditrans,octacis-undecaprenol + UDP (R06129, EC 2.4.1.187). Catalysed by N-acetylglucosaminyldiphosphoundecaprenol N-acetyl-beta-D-mannosaminyltransferase: Vpar_1053.
  UDP-2-acetamido-4-dehydro-2,6-dideoxyglucose => UDP-AATGal. UDP-2-acetamido-4-dehydro-2,6-dideoxyglucose + L-Glutamate <=> UDP-AATGal + 2-Oxoglutarate (R12906, EC 2.6.1.-). Catalysed by UDP-4-amino-4,6-dideoxy-N-acetyl-beta-L-altrosamine / UDP-2-acetamido-4-dehydro-2,6-dideoxyglucose transaminase: Vpar_0672.
  UDP-D-glucose + 1,2-Diacyl-sn-glycerol => beta-Glc-DAG. UDP-D-glucose + 1,2-Diacyl-sn-glycerol <=> UDP + beta-Glc-DAG (R12898, EC 2.4.1.315). Catalysed by processive 1,2-diacylglycerol beta-glucosyltransferase: Vpar_1358.
  UDP-D-glucose + beta-Glc-DAG => Glc2-DAG. UDP-D-glucose + beta-Glc-DAG <=> UDP + Glc2-DAG (R12899, EC 2.4.1.315). Catalysed by processive 1,2-diacylglycerol beta-glucosyltransferase: Vpar_1358.

## Other genes on the map
  Vpar_0817: cell envelope-related transcriptional attenuator [K01005; EC 2.7.8.-]

Name of this pathway: Teichoic acid biosynthesis - Veillonella parvula
KEGG pathway vpr00552
Class: Metabolism > Glycan biosynthesis and metabolism

Teichoic acids (TAs) are a class of cell surface glycopolymers found in the cell wall of Gram-positive bacteria. They are anionic polymers consisting of glycerol phosphate (GroP) or ribitol phosphate (RboP) repeat units linked by phosphodiester bonds. There are two types of teichoic acids: wall teichoic acid (WTA), which is attached to peptidoglycan by a disaccharide linkage unit, and lipoteichoic acid (LTA), which is attached to the plasma membrane by the Glc-DAG anchor. The repat units of both WTA and LTA may further be modified by glycosyl residues and/or D-alanine esters, generating structural variations.
